A KEGG organism pathway
Organism: Enterobacter lignolyticus SCF1 (Prokaryotes > Bacteria > Enterobacteria > Pluralibacter)
The steps and any description are KEGG's general ones. This genome's genes are matched to them by orthology.

Reaction sequence 1:
(1) Phosphoenolpyruvate + D-Erythrose 4-phosphate => 2-Dehydro-3-deoxy-D-arabino-heptonate 7-phosphate. Phosphoenolpyruvate + D-Erythrose 4-phosphate + H2O <=> 2-Dehydro-3-deoxy-D-arabino-heptonate 7-phosphate + Orthophosphate (R01826, EC 2.5.1.54). Catalysed by 3-deoxy-7-phosphoheptulonate synthase: Entcl_1151, Entcl_2108, Entcl_3076.
(2) 2-Dehydro-3-deoxy-D-arabino-heptonate 7-phosphate => 3-Dehydroquinate. 2-Dehydro-3-deoxy-D-arabino-heptonate 7-phosphate <=> 3-Dehydroquinate + Orthophosphate (R03083, EC 4.2.3.4). Catalysed by 3-dehydroquinate synthase: Entcl_0345.
(3) 3-Dehydroquinate <=> 3-Dehydroshikimate. 3-Dehydroquinate <=> 3-Dehydroshikimate + H2O (R03084, EC 4.2.1.10). Catalysed by 3-dehydroquinate dehydratase II: Entcl_0452.
(4) 3-Dehydroshikimate <=> Shikimate. Shikimate + NADP+ <=> 3-Dehydroshikimate + NADPH + H+ (R02413, EC 1.1.1.25). Catalysed by shikimate dehydrogenase: Entcl_0433.
(5) Shikimate => Shikimate 3-phosphate. ATP + Shikimate <=> ADP + Shikimate 3-phosphate (R02412, EC 2.7.1.71). Catalysed by shikimate kinase: Entcl_0344, Entcl_3427.
(6) Shikimate 3-phosphate <=> 5-O-(1-Carboxyvinyl)-3-phosphoshikimate. Phosphoenolpyruvate + Shikimate 3-phosphate <=> Orthophosphate + 5-O-(1-Carboxyvinyl)-3-phosphoshikimate (R03460, EC 2.5.1.19). Catalysed by 3-phosphoshikimate 1-carboxyvinyltransferase: Entcl_2876.
(7) 5-O-(1-Carboxyvinyl)-3-phosphoshikimate => Chorismate. 5-O-(1-Carboxyvinyl)-3-phosphoshikimate <=> Chorismate + Orthophosphate (R01714, EC 4.2.3.5). Catalysed by chorismate synthase: Entcl_1396.

Reaction sequence 2:
(1) Chorismate => Anthranilate. Chorismate + Ammonia <=> Anthranilate + Pyruvate + H2O (R00985, EC 4.1.3.27). Catalysed by anthranilate synthase component I: Entcl_2523; anthranilate synthase/phosphoribosyltransferase: Entcl_2524. Alternatively: Chorismate + L-Glutamine <=> Anthranilate + Pyruvate + L-Glutamate (R00986, EC 4.1.3.27). Catalysed by anthranilate synthase component I: Entcl_2523; anthranilate synthase/phosphoribosyltransferase: Entcl_2524.
(2) Anthranilate <=> N-(5-Phospho-D-ribosyl)anthranilate. N-(5-Phospho-D-ribosyl)anthranilate + Diphosphate <=> Anthranilate + 5-Phospho-alpha-D-ribose 1-diphosphate (R01073, EC 2.4.2.18). Catalysed by anthranilate synthase/phosphoribosyltransferase: Entcl_2524.
(3) N-(5-Phospho-D-ribosyl)anthranilate <=> 1-(2-Carboxyphenylamino)-1-deoxy-D-ribulose 5-phosphate (R03509, EC 5.3.1.24). Catalysed by indole-3-glycerol phosphate synthase / phosphoribosylanthranilate isomerase: Entcl_2525.
(4) 1-(2-Carboxyphenylamino)-1-deoxy-D-ribulose 5-phosphate <=> Indoleglycerol phosphate. 1-(2-Carboxyphenylamino)-1-deoxy-D-ribulose 5-phosphate <=> Indoleglycerol phosphate + CO2 + H2O (R03508, EC 4.1.1.48). Catalysed by indole-3-glycerol phosphate synthase / phosphoribosylanthranilate isomerase: Entcl_2525.
(5) Indoleglycerol phosphate <=> L-Tryptophan. L-Serine + Indoleglycerol phosphate <=> L-Tryptophan + D-Glyceraldehyde 3-phosphate + H2O (R02722, EC 4.2.1.20). Catalysed by tryptophan synthase alpha chain: Entcl_2527; tryptophan synthase beta chain: Entcl_2526.

Reaction sequence 3:
(1) Chorismate <=> Prephenate (R01715, EC 5.4.99.5). Catalysed by chorismate mutase / prephenate dehydratase: Entcl_1153; chorismate mutase / prephenate dehydrogenase: Entcl_1152.
(2) Prephenate => Phenylpyruvate. Prephenate <=> Phenylpyruvate + H2O + CO2 (R01373, EC 4.2.1.51). Catalysed by chorismate mutase / prephenate dehydratase: Entcl_1153.
(3) Phenylpyruvate <=> L-Phenylalanine. L-Phenylalanine + 2-Oxoglutarate <=> Phenylpyruvate + L-Glutamate (R00694, EC 2.6.1.1, 2.6.1.57, 2.6.1.9). Catalysed by aspartate aminotransferase: Entcl_2857; histidinol-phosphate aminotransferase: Entcl_1672; aromatic-amino-acid transaminase: Entcl_4116.

Reaction sequence 4:
(1) Chorismate <=> Prephenate. Reaction R01715 (Entcl_1153, Entcl_1152), as in step 1 of reaction sequence 3.
(2) Prephenate <=> 3-(4-Hydroxyphenyl)pyruvate. Prephenate + NAD+ <=> 3-(4-Hydroxyphenyl)pyruvate + CO2 + NADH + H+ (R01728, EC 1.3.1.12). Catalysed by chorismate mutase / prephenate dehydrogenase: Entcl_1152.
(3) 3-(4-Hydroxyphenyl)pyruvate <=> L-Tyrosine. L-Tyrosine + 2-Oxoglutarate <=> 3-(4-Hydroxyphenyl)pyruvate + L-Glutamate (R00734, EC 2.6.1.1, 2.6.1.57, 2.6.1.9). Catalysed by aspartate aminotransferase: Entcl_2857; histidinol-phosphate aminotransferase: Entcl_1672; aromatic-amino-acid transaminase: Entcl_4116.

Further reactions:
- Prephenate => L-Arogenate. Oxaloacetate + L-Arogenate <=> L-Aspartate + Prephenate (R01731, EC 2.6.1.57). Catalysed by aromatic-amino-acid transaminase: Entcl_4116.
- L-Arogenate => L-Phenylalanine. L-Arogenate <=> L-Phenylalanine + H2O + CO2 (R00691, EC 4.2.1.51). Catalysed by chorismate mutase / prephenate dehydratase: Entcl_1153.
- Indoleglycerol phosphate <=> Indole. Indoleglycerol phosphate <=> Indole + D-Glyceraldehyde 3-phosphate (R02340, EC 4.2.1.20). Catalysed by tryptophan synthase alpha chain: Entcl_2527; tryptophan synthase beta chain: Entcl_2526.
- Indole => L-Tryptophan. L-Serine + Indole <=> L-Tryptophan + H2O (R00674, EC 4.2.1.20). Catalysed by tryptophan synthase alpha chain: Entcl_2527; tryptophan synthase beta chain: Entcl_2526.

This pathway is Phenylalanine, tyrosine and tryptophan biosynthesis - Enterobacter lignolyticus SCF1.
KEGG pathway esc00400
Class: Metabolism > Amino acid metabolism

Modules complete in this genome:
- Shikimate pathway, phosphoenolpyruvate + erythrose-4P => chorismate (M00022)
- Tryptophan biosynthesis, chorismate => tryptophan (M00023)
- Phenylalanine biosynthesis, chorismate => phenylpyruvate => phenylalanine (M00024)
- Tyrosine biosynthesis, chorismate => HPP => tyrosine (M00025)
